One subsystem of EMBL GEMs Nakamurella lactea DSM 19367, a genome-scale metabolic model of Nakamurella lactea DSM 19367: 50 reactions and 31 genes.
The model file names no subsystems; reactions are grouped by the subsystem or pathway that their identifiers have in BiGG, VMH, KEGG or MetaCyc, so a group may be only a fragment of its pathway.

1. Acyl-CoA dehydrogenase (butanoyl-CoA), EC 1.3.99.3
   Butanoyl-CoA + FAD <=> Crotonoyl-CoA + FADH2  (cytosol)
   Genes: WP_029135448.1 or WP_029136451.1 or WP_029137309.1 or WP_029137324.1 or WP_029138674.1 or WP_051267535.1 or WP_084614235.1

2. 3-hydroxyacyl-CoA dehydratase (3-hydroxybutanoyl-CoA), EC 4.2.1.55
   (S)-3-Hydroxybutanoyl-CoA <=> Crotonoyl-CoA + H2O  (cytosol)
   Genes: WP_029135723.1 or WP_029136469.1 or WP_029137340.1 or WP_029138333.1 or WP_029138616.1 or WP_029138657.1 or WP_051265659.1

3. Acyl-CoA dehydrogenase (hexanoyl-CoA), EC 1.3.99.3
   FAD + Hexanoyl-CoA (n-C6:0CoA) <=> FADH2 + Trans-Hex-2-enoyl-CoA  (cytosol)
   Genes: WP_029135448.1 or WP_029136451.1 or WP_029137309.1 or WP_029137324.1 or WP_029138674.1 or WP_051267535.1 or WP_084614235.1

4. 3-hydroxyacyl-CoA dehydratase (3-hydroxyhexanoyl-CoA), EC 4.2.1.74
   (S)-3-Hydroxyhexanoyl-CoA <=> H2O + Trans-Hex-2-enoyl-CoA  (cytosol)
   Genes: WP_029135723.1 or WP_029136469.1 or WP_029137340.1 or WP_029138333.1 or WP_029138616.1 or WP_029138657.1 or WP_051265659.1

5. Acyl-CoA dehydrogenase (octanoyl-CoA), EC 1.3.99.3
   FAD + Octanoyl-CoA (n-C8:0CoA) <=> FADH2 + Trans-Oct-2-enoyl-CoA  (cytosol)
   Genes: WP_029135448.1 or WP_029136451.1 or WP_029137324.1 or WP_029138674.1 or WP_051267535.1 or WP_084614235.1

6. 3-hydroxyacyl-CoA dehydratase (3-hydroxyoctanoyl-CoA), EC 4.2.1.74
   (S)-3-Hydroxyoctanoyl-CoA <=> H2O + Trans-Oct-2-enoyl-CoA  (cytosol)
   Genes: WP_029135723.1 or WP_029136469.1 or WP_029137340.1 or WP_029138333.1 or WP_029138616.1 or WP_029138657.1 or WP_051265659.1

7. Acyl-CoA dehydrogenase (dodecanoyl-CoA), EC 1.3.99.3
   Dodecanoyl-CoA (n-C12:0CoA) + FAD => Trans-Dodec-2-enoyl-CoA + FADH2  (cytosol)
   Genes: WP_029135448.1 or WP_029136451.1 or WP_029137324.1 or WP_029138674.1 or WP_051267535.1 or WP_084614235.1

8. 3-hydroxyacyl-CoA dehydratase (3-hydroxydodecanoyl-CoA), EC 4.2.1.74
   (S)-3-Hydroxydodecanoyl-CoA <=> Trans-Dodec-2-enoyl-CoA + H2O  (cytosol)
   Genes: WP_029135723.1 or WP_029136469.1 or WP_029137340.1 or WP_029138333.1 or WP_029138616.1 or WP_029138657.1 or WP_051265659.1

9. Acyl-CoA dehydrogenase (tetradecanoyl-CoA), EC 1.3.99.3
   FAD + Tetradecanoyl-CoA (n-C14:0CoA) <=> FADH2 + Trans-Tetradec-2-enoyl-CoA  (cytosol)
   Genes: WP_029135448.1 or WP_029136451.1 or WP_029137324.1 or WP_029138674.1 or WP_051267535.1 or WP_084614235.1

10. 3-cis-2-trans-enoyl-CoA isomerase, EC 5.3.3.8
   Tetradecenoyl-CoA (n-C14:1CoA) <=> Trans-Tetradec-2-enoyl-CoA  (cytosol)
   Genes: WP_029135723.1 or WP_029136469.1 or WP_029138333.1 or WP_029138616.1 or WP_029138657.1 or WP_051265659.1

11. 3-hydroxyacyl-CoA dehydratase (3-hydroxytetradecanoyl-CoA), EC 4.2.1.74
   (S)-3-Hydroxytetradecanoyl-CoA <=> H2O + Trans-Tetradec-2-enoyl-CoA  (cytosol)
   Genes: WP_029135723.1 or WP_029136469.1 or WP_029137340.1 or WP_029138333.1 or WP_029138616.1 or WP_029138657.1 or WP_051265659.1

12. Acyl-CoA dehydrogenase (octadecanoyl-CoA)
   FAD + Stearoyl-CoA (n-C18:0CoA) <=> FADH2 + Trans-Octadec-2-enoyl-CoA  (cytosol)
   Genes: WP_029135448.1 or WP_029136451.1 or WP_029137324.1 or WP_029138674.1 or WP_051267535.1 or WP_084614235.1

13. 3-cis-2-trans-enoyl-CoA isomerase, EC 5.3.3.8
   Octadecenoyl-CoA (n-C18:1CoA) <=> Trans-Octadec-2-enoyl-CoA  (cytosol)
   Genes: WP_029135723.1 or WP_029136469.1 or WP_029138333.1 or WP_029138616.1 or WP_029138657.1 or WP_051265659.1

14. 3-hydroxyacyl-CoA dehydratase (3-hydroxyoctadecanoyl-CoA), EC 4.2.1.134
   (S)-3-Hydroxyoctadecanoyl-CoA <=> H2O + Trans-Octadec-2-enoyl-CoA  (cytosol)
   Genes: WP_029135723.1 or WP_029136469.1 or WP_029137340.1 or WP_029138333.1 or WP_029138616.1 or WP_029138657.1 or WP_051265659.1

15. 3-cis-2-trans-enoyl-CoA isomerase, EC 5.3.3.8
   Hexadecenoyl-CoA (n-C16:1CoA) <=> Trans-Hexadec-2-enoyl-CoA  (cytosol)
   Genes: WP_029135723.1 or WP_029136469.1 or WP_029138333.1 or WP_029138616.1 or WP_029138657.1 or WP_051265659.1

16. Acyl-CoA dehydrogenase (hexadecanoyl-CoA), EC 1.3.99.3
   FAD + Palmitoyl-CoA (n-C16:0CoA) <=> FADH2 + Trans-Hexadec-2-enoyl-CoA  (cytosol)
   Genes: WP_029135448.1 or WP_029136451.1 or WP_029137324.1 or WP_029138674.1 or WP_051267535.1 or WP_084614235.1

17. 3-hydroxyacyl-CoA dehydratase (3-hydroxyhexadecanoyl-CoA), EC 4.2.1.74
   (S)-3-Hydroxyhexadecanoyl-CoA <=> H2O + Trans-Hexadec-2-enoyl-CoA  (cytosol)
   Genes: WP_029135723.1 or WP_029136469.1 or WP_029137340.1 or WP_029138333.1 or WP_029138616.1 or WP_029138657.1 or WP_051265659.1

18. Acetyl-CoA C-acetyltransferase, EC 2.3.1.9
   2 Acetyl-CoA <=> Acetoacetyl-CoA + CoA  (cytosol)
   Genes: WP_029135709.1 or WP_029136051.1 or WP_029136439.1 or WP_029137325.1 or WP_029137332.1 or WP_029137375.1 or WP_029138650.1 or WP_037363601.1 or WP_037364878.1

19. 3-hydroxyacyl-CoA dehydrogenase (acetoacetyl-CoA), EC 1.1.1.35
   Acetoacetyl-CoA + H+ + NADH <=> (S)-3-Hydroxybutanoyl-CoA + NAD+  (cytosol)
   Genes: WP_029137340.1 or WP_051266726.1

20. 3-hydroxyacyl-CoA dehydrogenase (acetoacetyl-CoA), EC 1.1.1.35
   (S)-3-Hydroxybutanoyl-CoA + NAD+ => Acetoacetyl-CoA + H+ + NADH  (cytosol)
   Genes: WP_029137340.1 or WP_029138656.1

21. 3-ketoacyl-CoA thiolase, EC 2.3.1.9
   Acetoacetyl-CoA + CoA => 2 Acetyl-CoA  (cytosol)
   Genes: WP_029136439.1

22. Acetyl-CoA C-acyltransferase (butanoyl-CoA) (r), EC 2.3.1.9
   Acetyl-CoA + Butanoyl-CoA <=> 3-Oxohexanoyl-CoA + CoA  (cytosol)
   Genes: WP_029136439.1 or WP_029137325.1 or WP_029137332.1 or WP_029137375.1 or WP_029138650.1 or WP_037364878.1

23. 3-hydroxyacyl-CoA dehydrogenase (3-oxohexanoyl-CoA), EC 1.1.1.35
   3-Oxohexanoyl-CoA + H+ + NADH <=> (S)-3-Hydroxyhexanoyl-CoA + NAD+  (cytosol)
   Genes: WP_029137340.1 or WP_051266726.1

24. 3-hydroxyacyl-CoA dehydrogenase (3-oxohexanoyl-CoA), EC 1.1.1.35
   (S)-3-Hydroxyhexanoyl-CoA + NAD+ => 3-Oxohexanoyl-CoA + H+ + NADH  (cytosol)
   Genes: WP_029137340.1 or WP_029138656.1

25. Acetyl-CoA C-acyltransferase (hexanoyl-CoA) (r), EC 2.3.1.9
   Acetyl-CoA + Hexanoyl-CoA (n-C6:0CoA) <=> 3-Oxooctanoyl-CoA + CoA  (cytosol)
   Genes: WP_029136439.1 or WP_029137325.1 or WP_029137332.1 or WP_029137375.1 or WP_029138650.1 or WP_037364878.1

26. 3-hydroxyacyl-CoA dehydrogenase (3-oxooctanoyl-CoA), EC 1.1.1.35
   3-Oxooctanoyl-CoA + H+ + NADH <=> (S)-3-Hydroxyoctanoyl-CoA + NAD+  (cytosol)
   Genes: WP_029137340.1 or WP_051266726.1

27. 3-hydroxyacyl-CoA dehydrogenase (3-oxooctanoyl-CoA), EC 1.1.1.35
   (S)-3-Hydroxyoctanoyl-CoA + NAD+ => 3-Oxooctanoyl-CoA + H+ + NADH  (cytosol)
   Genes: WP_029137340.1 or WP_029138656.1

28. Acetyl-CoA C-acyltransferase (octanoyl-CoA) (r), EC 2.3.1.9
   Acetyl-CoA + Octanoyl-CoA (n-C8:0CoA) <=> 3-Oxodecanoyl-CoA + CoA  (cytosol)
   Genes: WP_029136439.1 or WP_029137325.1 or WP_029137332.1 or WP_029137375.1 or WP_029138650.1 or WP_037364878.1

29. 3-hydroxyacyl-CoA dehydrogenase (3-oxodecanoyl-CoA), EC 1.1.1.35
   3-Oxodecanoyl-CoA + H+ + NADH <=> (S)-3-Hydroxydecanoyl-CoA + NAD+  (cytosol)
   Genes: WP_029137340.1 or WP_051266726.1

30. 3-hydroxyacyl-CoA dehydratase (3-hydroxydecanoyl-CoA), EC 4.2.1.74
   (S)-3-Hydroxydecanoyl-CoA <=> Trans-Dec-2-enoyl-CoA + H2O  (cytosol)
   Genes: WP_029135723.1 or WP_029136469.1 or WP_029137340.1 or WP_029138333.1 or WP_029138616.1 or WP_029138657.1 or WP_051265659.1

31. Acyl-CoA dehydrogenase (decanoyl-CoA), EC 1.3.99.3
   Decanoyl-CoA (n-C10:0CoA) + FAD <=> Trans-Dec-2-enoyl-CoA + FADH2  (cytosol)
   Genes: WP_029135448.1 or WP_029136451.1 or WP_029137324.1 or WP_029138674.1 or WP_051267535.1 or WP_084614235.1

32. 3-hydroxyacyl-CoA dehydrogenase (3-oxodecanoyl-CoA), EC 1.1.1.35
   (S)-3-Hydroxydecanoyl-CoA + NAD+ => 3-Oxodecanoyl-CoA + H+ + NADH  (cytosol)
   Genes: WP_029137340.1 or WP_029138656.1

33. Acetyl-CoA C-acyltransferase (dodecanoyl-CoA) (r), EC 2.3.1.9
   Acetyl-CoA + Dodecanoyl-CoA (n-C12:0CoA) <=> 3-Oxotetradecanoyl-CoA + CoA  (cytosol)
   Genes: WP_029136439.1 or WP_029137325.1 or WP_029137332.1 or WP_029137375.1 or WP_029138650.1 or WP_037364878.1

34. 3-hydroxyacyl-CoA dehydrogenase (3-oxotetradecanoyl-CoA), EC 1.1.1.35
   3-Oxotetradecanoyl-CoA + H+ + NADH <=> (S)-3-Hydroxytetradecanoyl-CoA + NAD+  (cytosol)
   Genes: WP_029137340.1 or WP_051266726.1

35. 3-hydroxyacyl-CoA dehydrogenase (3-oxotetradecanoyl-CoA), EC 1.1.1.35
   (S)-3-Hydroxytetradecanoyl-CoA + NAD+ => 3-Oxotetradecanoyl-CoA + H+ + NADH  (cytosol)
   Genes: WP_029137340.1 or WP_029138656.1

36. Acetyl-CoA C-acyltransferase (tetradecanoyl-CoA) (r), EC 2.3.1.9
   Acetyl-CoA + Tetradecanoyl-CoA (n-C14:0CoA) <=> 3-Oxohexadecanoyl-CoA + CoA  (cytosol)
   Genes: WP_029136439.1 or WP_029137325.1 or WP_029137332.1 or WP_029137375.1 or WP_029138650.1 or WP_037364878.1

37. 3-hydroxyacyl-CoA dehydrogenase (3-oxohexadecanoyl-CoA), EC 1.1.1.35
   3-Oxohexadecanoyl-CoA + H+ + NADH <=> (S)-3-Hydroxyhexadecanoyl-CoA + NAD+  (cytosol)
   Genes: WP_029137340.1 or WP_051266726.1

38. 3-hydroxyacyl-CoA dehydrogenase (3-oxohexadecanoyl-CoA), EC 1.1.1.35
   (S)-3-Hydroxyhexadecanoyl-CoA + NAD+ => 3-Oxohexadecanoyl-CoA + H+ + NADH  (cytosol)
   Genes: WP_029137340.1 or WP_029138656.1

39. Acetyl-CoA acyltransferase (hexadecanoyl-CoA), (r)
   3-Oxooctadecanoyl-CoA + CoA <=> Acetyl-CoA + Palmitoyl-CoA (n-C16:0CoA)  (cytosol)
   Genes: WP_029136439.1 or WP_029137325.1 or WP_029138650.1 or WP_037364878.1

40. Acetyl-CoA carboxylase, EC 6.4.1.2
   Acetyl-CoA + ATP + Bicarbonate => ADP + H+ + Malonyl-CoA + Phosphate  (cytosol)
   Genes: WP_029138188.1 and WP_051265922.1

41. Malonyl-CoA-ACP transacylase, EC 2.3.1.86
   Acyl carrier protein + Malonyl-CoA <=> CoA + Malonyl-[acyl-carrier protein]  (cytosol)
   Genes: WP_037362138.1

42. Beta-ketoacyl-ACP synthase, EC 2.3.1.86
   Acetyl-ACP + H+ + Malonyl-[acyl-carrier protein] => Acyl carrier protein + Acetoacetyl-ACP + CO2  (cytosol)
   Genes: WP_029138599.1

43. Acetyl-CoA ACP transacylase, EC 2.3.1.86
   Acyl carrier protein + Acetyl-CoA <=> Acetyl-ACP + CoA  (cytosol)
   Genes: WP_029135436.1 or WP_029138599.1 or (WP_029135278.1 and WP_029135436.1)

44. Beta-ketoacyl-ACP synthase (2), EC 2.3.1.180
   Acetyl-CoA + H+ + Malonyl-[acyl-carrier protein] => Acetoacetyl-ACP + CO2 + CoA  (cytosol)
   Genes: WP_029135436.1 or WP_029138599.1

45. Malonyl-ACP decarboxylase, EC 4.1.1.87
   H+ + Malonyl-[acyl-carrier protein] => Acetyl-ACP + CO2  (cytosol)
   Genes: WP_029138599.1

46. Acetyl-CoA C-acyltransferase (decanoyl-CoA) (r), EC 2.3.1.9
   3-Oxododecanoyl-CoA + CoA => Acetyl-CoA + Decanoyl-CoA (n-C10:0CoA)  (cytosol)
   Genes: WP_029136439.1 or WP_029137325.1 or WP_029137332.1 or WP_029137375.1 or WP_029138650.1 or WP_037364878.1

47. 3-hydroxyacyl-CoA dehydrogenase (3-oxododecanoyl-CoA), EC 1.1.1.35
   3-Oxododecanoyl-CoA + H+ + NADH <=> (S)-3-Hydroxydodecanoyl-CoA + NAD+  (cytosol)
   Genes: WP_029137340.1 or WP_051266726.1

48. 3-hydroxyacyl-CoA dehydrogenase (3-oxododecanoyl-CoA), EC 1.1.1.35
   (S)-3-Hydroxydodecanoyl-CoA + NAD+ => 3-Oxododecanoyl-CoA + H+ + NADH  (cytosol)
   Genes: WP_029137340.1 or WP_029138656.1

49. 3-hydroxyacyl-CoA dehydrogenase (3-oxooctadecanoyl-CoA), peroxisomal, EC 1.1.1.35
   3-Oxooctadecanoyl-CoA + H+ + NADH <=> (S)-3-Hydroxyoctadecanoyl-CoA + NAD+  (cytosol)
   Genes: WP_029137340.1 or WP_051266726.1

50. 3-hydroxyacyl-CoA dehydrogenase (3-oxooctadecanoyl-CoA), EC 1.1.1.35
   (S)-3-Hydroxyoctadecanoyl-CoA + NAD+ => 3-Oxooctadecanoyl-CoA + H+ + NADH  (cytosol)
   Genes: WP_029137340.1

Subsystem: Membrane Lipid Metabolism